CMP-3-deoxy-D-manno-octulosonate biosynthesis in Desulfomicrobium apsheronum

Class: Nucleotide-sugar biosynthesis. Proteins placed by automatic annotation (unreviewed entries).

Sub-pathway: CMP-3-deoxy-D-manno-octulosonate from 3-deoxy-D-manno-octulosonate and CTP
Step 1 of 1: 3-deoxy-manno-octulosonate cytidylyltransferase (EC 2.7.7.38). Genes: kdsB (SAMN04488082_10677, A0A1I3TQQ6)
  3-deoxy-alpha-D-manno-oct-2-ulosonate + CTP = CMP-3-deoxy-beta-D-manno-octulosonate + diphosphate [RHEA:23448]
